MapMan bin: Secondary metabolism > phenolics > p-coumaroyl-CoA biosynthesis > p-coumarate:CoA ligase (4CL)
Species: Saccharum spontaneum
Database: MapMan bin assignment (PLAZA 5.0)
Identifier: 9.2.1.3
Parent bin: Secondary metabolism > phenolics > p-coumaroyl-CoA biosynthesis

Genes assigned to this bin (18):
Sspon.04G0017080-1A, Sspon.04G0017080-1P, Sspon.04G0017080-2B, Sspon.04G0017080-2P, Sspon.04G0017080-3C, Sspon.04G0017080-3P, Sspon.04G0017080-4D, Sspon.04G0017080-4P, Sspon.04G0023370-2C, Sspon.04G0023370-3D, Sspon.06G0005400-1A, Sspon.06G0005400-2B, Sspon.06G0005400-3C, Sspon.06G0005400-4D, Sspon.06G0008380-1A, Sspon.06G0008380-2B, Sspon.06G0008380-3C, Sspon.06G0008380-4D
